Organism: Arabidopsis thaliana
Source: MapMan bin assignment (PLAZA 5.0)

Genes assigned to this bin (1):
- MRE11 (DNA repair and meiosis protein (Mre11))

MapMan bin: DNA damage response > homologous recombination repair (HR) > DNA resection MRE11-RAD50-NBS1 (MRN) complex > component MRE11
Identifier: 14.3.3.1
Parent bin: DNA damage response > homologous recombination repair (HR) > DNA resection MRE11-RAD50-NBS1 (MRN) complex
